# Histidine metabolism - Virgibacillus dokdonensis
KEGG pathway vpn00340
Organism: Virgibacillus dokdonensis (Prokaryotes > Bacteria > Bacilli > Virgibacillus)
Genes are placed on KEGG's reference pathway by orthology. The organism may not use every step.
Class: Metabolism > Amino acid metabolism

Histidine biosynthesis, PRPP => histidine (module M00026, complete in this genome)
Step 1: 5-Phospho-alpha-D-ribose 1-diphosphate <=> 1-(5-Phospho-D-ribosyl)-ATP. 1-(5-Phospho-D-ribosyl)-ATP + Diphosphate <=> ATP + 5-Phospho-alpha-D-ribose 1-diphosphate (R01071, EC 2.4.2.17). Catalysed by ATP phosphoribosyltransferase: hisG (A21D_00620); ATP phosphoribosyltransferase regulatory subunit: hisZ (A21D_00619).
Step 2: 1-(5-Phospho-D-ribosyl)-ATP => Phosphoribosyl-AMP. 1-(5-Phospho-D-ribosyl)-ATP + H2O <=> Phosphoribosyl-AMP + Diphosphate (R04035, EC 3.6.1.31). Catalysed by phosphoribosyl-AMP cyclohydrolase / phosphoribosyl-ATP pyrophosphohydrolase: hisE (A21D_00626).
Step 3: Phosphoribosyl-AMP => 5-(5-Phospho-D-ribosylaminoformimino)-1-(5-phosphoribosyl)-imidazole-4-carboxamide. Phosphoribosyl-AMP + H2O <=> 5-(5-Phospho-D-ribosylaminoformimino)-1-(5-phosphoribosyl)-imidazole-4-carboxamide (R04037, EC 3.5.4.19). Catalysed by phosphoribosyl-AMP cyclohydrolase / phosphoribosyl-ATP pyrophosphohydrolase: hisE.
Step 4: 5-(5-Phospho-D-ribosylaminoformimino)-1-(5-phosphoribosyl)-imidazole-4-carboxamide <=> N-(5'-Phospho-D-1'-ribulosylformimino)-5-amino-1-(5''-phospho-D-ribosyl)-4-imidazolecarboxamide (R04640, EC 5.3.1.16). Catalysed by phosphoribosylformimino-5-aminoimidazole carboxamide ribotide isomerase: hisA (A21D_00624).
Step 5: N-(5'-Phospho-D-1'-ribulosylformimino)-5-amino-1-(5''-phospho-D-ribosyl)-4-imidazolecarboxamide => D-erythro-1-(Imidazol-4-yl)glycerol 3-phosphate. N-(5'-Phospho-D-1'-ribulosylformimino)-5-amino-1-(5''-phospho-D-ribosyl)-4-imidazolecarboxamide + L-Glutamine <=> D-erythro-1-(Imidazol-4-yl)glycerol 3-phosphate + 1-(5'-Phosphoribosyl)-5-amino-4-imidazolecarboxamide + L-Glutamate (R04558, EC 4.3.2.10). Catalysed by imidazole glycerol-phosphate synthase subunit HisF: hisF (A21D_00625); imidazole glycerol-phosphate synthase subunit HisH: hisH1 (A21D_00623).
Step 6: D-erythro-1-(Imidazol-4-yl)glycerol 3-phosphate => 3-(Imidazol-4-yl)-2-oxopropyl phosphate. D-erythro-1-(Imidazol-4-yl)glycerol 3-phosphate <=> 3-(Imidazol-4-yl)-2-oxopropyl phosphate + H2O (R03457, EC 4.2.1.19). Catalysed by imidazoleglycerol-phosphate dehydratase: hisB (A21D_00622).
Step 7: 3-(Imidazol-4-yl)-2-oxopropyl phosphate <=> L-Histidinol phosphate. L-Histidinol phosphate + 2-Oxoglutarate <=> 3-(Imidazol-4-yl)-2-oxopropyl phosphate + L-Glutamate (R03243, EC 2.6.1.9). Catalysed by histidinol-phosphate aminotransferase: hisC_1 (A21D_00627), hisC_2 (A21D_03378).
Step 8: L-Histidinol phosphate => L-Histidinol. L-Histidinol phosphate + H2O <=> L-Histidinol + Orthophosphate (R03013, EC 3.1.3.15). Catalysed by histidinol-phosphatase (PHP family): hisK (A21D_00618).
Step 9: L-Histidinol => L-Histidinal. L-Histidinol + NAD+ <=> L-Histidinal + NADH + H+ (R03012, EC 1.1.1.23). Catalysed by histidinol dehydrogenase: hisD (A21D_00621).
Step 10: L-Histidinal => L-Histidine. L-Histidinal + H2O + NAD+ <=> L-Histidine + NADH + H+ (R01163, EC 1.1.1.23). Catalysed by histidinol dehydrogenase: hisD.

Histidine degradation, histidine => N-formiminoglutamate => glutamate (module M00045, complete in this genome)
Step 1: L-Histidine => Urocanate. L-Histidine <=> Urocanate + Ammonia (R01168, EC 4.3.1.3). Catalysed by histidine ammonia-lyase: hutH (A21D_02563).
Step 2: Urocanate => 4-Imidazolone-5-propanoate. 4-Imidazolone-5-propanoate <=> Urocanate + H2O (R02914, EC 4.2.1.49). Catalysed by urocanate hydratase: hutU (A21D_02559).
Step 3: 4-Imidazolone-5-propanoate => N-Formimino-L-glutamate. 4-Imidazolone-5-propanoate + H2O <=> N-Formimino-L-glutamate (R02288, EC 3.5.2.7). Catalysed by imidazolonepropionase: hutI_1 (A21D_02561).
Step 4: N-Formimino-L-glutamate => N-Formyl-L-glutamate. Reaction R02286. No gene is listed for this step.
Step 5: N-Formyl-L-glutamate => L-Glutamate. Reaction R00525. No gene is listed for this step.
Alternative to steps 4-5: N-Formimino-L-glutamate => L-Glutamate. N-Formimino-L-glutamate + H2O <=> L-Glutamate + Formamide (R02285, EC 3.5.3.8). Catalysed by formiminoglutamase: hutG (A21D_02560).

Further reactions
Imidazole-4-acetaldehyde => Imidazole-4-acetate. Imidazole-4-acetaldehyde + NAD+ + H2O <=> Imidazole-4-acetate + NADH + H+ (R04065, EC 1.2.1.3). Catalysed by aldehyde dehydrogenase (NAD+): betB (A21D_00382), aldA (A21D_01573), A21D_02305, alkH (A21D_03302).

Modules complete in this genome
Histidine biosynthesis, PRPP => histidine (M00026)
Histidine degradation, histidine => N-formiminoglutamate => glutamate (M00045)
